Sulfoquinovose metabolism - Nostoc carneum
KEGG pathway ncw00566
Organism: Nostoc carneum (Prokaryotes > Bacteria > Cyanobacteriota > Nostoc)
Derived from the reference map by orthology, which does not show that the pathway is active here.
Only part of this genome's gene assignments is listed here.

Reactions
  UDP-glucose => UDP-6-sulfoquinovose. UDP-glucose + Sulfite <=> UDP-6-sulfoquinovose + H2O (R05775, EC 3.13.1.1). Catalysed by UDP-sulfoquinovose synthase: NIES2107_18280.
  (2R)-3-Sulfolactate <=> 3-Sulfopyruvate. (2R)-3-Sulfolactate + NAD+ <=> 3-Sulfopyruvate + NADH + H+ (R07136, EC 1.1.1.37). Catalysed by malate dehydrogenase: NIES2107_58920.
